Gut microbiome atlas model msp_0927: Synthesis and degradation of ketone bodies
Organism: unclassified Erysipelatoclostridium (metagenomic species pangenome msp_0927)
3 reactions.
The model file names no subsystems; reactions are grouped by the subsystem or pathway that their identifiers have in BiGG, VMH, KEGG or MetaCyc, so a group may be only a fragment of its pathway.

reaction | equation | compartment | EC | gene rule | PMID
rxn00991: (S)-3-Hydroxy-3-methylglutaryl-CoA acetoacetate-lyase | HMG-CoA <=> Acetyl-CoA + Acetoacetate | cytosol | 4.1.3.4 | - | -
rxn00290: Succinyl-CoA:3-oxo-acid CoA-transferase | Succinyl-CoA + Acetoacetate <=> Succinate + Acetoacetyl-CoA | cytosol | 2.8.3.5 | - | -
rxn00992: (R)-3-Hydroxybutanoate:NAD+ oxidoreductase | NAD + (R)-3-Hydroxybutanoate <=> NADH + H+ + Acetoacetate | cytosol | 1.1.1.30 | - | -